Protein homeostasis > ubiquitin-proteasome system > ubiquitin-fold protein deconjugation > ubiquitin deconjugation > OTU deubiquitinase activities
Oryza sativa Japonica Group, MapMan bin assignment (MapMan store resource 541)

Identifier: 19.2.3.1.2
Parent bin: Protein homeostasis > ubiquitin-proteasome system > ubiquitin-fold protein deconjugation > ubiquitin deconjugation
Child terms with annotated genes: Protein homeostasis > ubiquitin-proteasome system > ubiquitin-fold protein deconjugation > ubiquitin deconjugation > OTU deubiquitinase activities > deubiquitinase (OTU1) (1); Protein homeostasis > ubiquitin-proteasome system > ubiquitin-fold protein deconjugation > ubiquitin deconjugation > OTU deubiquitinase activities > deubiquitinase (OTU2) (1); Protein homeostasis > ubiquitin-proteasome system > ubiquitin-fold protein deconjugation > ubiquitin deconjugation > OTU deubiquitinase activities > deubiquitinase (OTU3-4) (4); Protein homeostasis > ubiquitin-proteasome system > ubiquitin-fold protein deconjugation > ubiquitin deconjugation > OTU deubiquitinase activities > deubiquitinase (OTU5) (1); Protein homeostasis > ubiquitin-proteasome system > ubiquitin-fold protein deconjugation > ubiquitin deconjugation > OTU deubiquitinase activities > deubiquitinase (OTU6-12) (8)

Protein homeostasis > ubiquitin-proteasome system > ubiquitin-fold protein deconjugation > ubiquitin deconjugation > OTU deubiquitinase activities > deubiquitinase (OTU1) (1):
- LOC4346169 (OVARIAN TUMOR DOMAIN-containing deubiquitinating enzyme 1)

Protein homeostasis > ubiquitin-proteasome system > ubiquitin-fold protein deconjugation > ubiquitin deconjugation > OTU deubiquitinase activities > deubiquitinase (OTU2) (1):
LOC4328405

Protein homeostasis > ubiquitin-proteasome system > ubiquitin-fold protein deconjugation > ubiquitin deconjugation > OTU deubiquitinase activities > deubiquitinase (OTU3-4) (4):
- LOC4325039 (uncharacterized LOC4325039)
- LOC4347429 (OVARIAN TUMOR DOMAIN-containing deubiquitinating enzyme 4)
- LOC4332354 (OVARIAN TUMOR DOMAIN-containing deubiquitinating enzyme 3)
- LOC4345979 (uncharacterized LOC4345979)

Protein homeostasis > ubiquitin-proteasome system > ubiquitin-fold protein deconjugation > ubiquitin deconjugation > OTU deubiquitinase activities > deubiquitinase (OTU5) (1):
LOC4337022

Protein homeostasis > ubiquitin-proteasome system > ubiquitin-fold protein deconjugation > ubiquitin deconjugation > OTU deubiquitinase activities > deubiquitinase (OTU6-12) (8):
- LOC4328430 (OVARIAN TUMOR DOMAIN-containing deubiquitinating enzyme 11)
- LOC4331162 (OVARIAN TUMOR DOMAIN-containing deubiquitinating enzyme 12)
- LOC4333353 (uncharacterized LOC4333353)
- LOC4334861 (OVARIAN TUMOR DOMAIN-containing deubiquitinating enzyme 12)
- LOC4335733 (OVARIAN TUMOR DOMAIN-containing deubiquitinating enzyme 12)
- LOC4335795 (OVARIAN TUMOR DOMAIN-containing deubiquitinating enzyme 6)
- LOC4337352 (OVARIAN TUMOR DOMAIN-containing deubiquitinating enzyme 7)
- LOC4341800 (OTU domain-containing protein DDB_G0284757)
